Pathway: Riboflavin metabolism - Ignavibacterium album
KEGG pathway ial00740
Organism: Ignavibacterium album (Prokaryotes > Bacteria > Ignavibacteriota > Ignavibacterium)
The steps and any description are KEGG's general ones. This genome's genes are matched to them by orthology.
Class: Metabolism > Metabolism of cofactors and vitamins

Riboflavin biosynthesis, plants and bacteria, GTP => riboflavin/FMN/FAD (module M00125, partly present)
(1) GTP => 2,5-Diamino-6-(5-phospho-D-ribosylamino)pyrimidin-4(3H)-one. GTP + 4 H2O <=> Formate + 2,5-Diamino-6-(5-phospho-D-ribosylamino)pyrimidin-4(3H)-one + 2 Orthophosphate (R00425, EC 3.5.4.25). Catalysed by 3,4-dihydroxy 2-butanone 4-phosphate synthase / GTP cyclohydrolase II: ribB (IALB_2105).
(2) 2,5-Diamino-6-(5-phospho-D-ribosylamino)pyrimidin-4(3H)-one => 5-Amino-6-(5'-phosphoribosylamino)uracil. 2,5-Diamino-6-(5-phospho-D-ribosylamino)pyrimidin-4(3H)-one + H2O <=> 5-Amino-6-(5'-phosphoribosylamino)uracil + Ammonia (R03459, EC 3.5.4.26). Catalysed by diaminohydroxyphosphoribosylaminopyrimidine deaminase / 5-amino-6-(5-phosphoribosylamino)uracil reductase: ribD (IALB_2406).
(3) 5-Amino-6-(5'-phosphoribosylamino)uracil => 5-Amino-6-(5'-phospho-D-ribitylamino)uracil. 5-Amino-6-(5'-phospho-D-ribitylamino)uracil + NADP+ <=> 5-Amino-6-(5'-phosphoribosylamino)uracil + NADPH + H+ (R03458, EC 1.1.1.193). Catalysed by diaminohydroxyphosphoribosylaminopyrimidine deaminase / 5-amino-6-(5-phosphoribosylamino)uracil reductase: ribD.
(4) 5-Amino-6-(5'-phospho-D-ribitylamino)uracil => 5-Amino-6-(1-D-ribitylamino)uracil. Reaction R07280. No gene is listed for this step.
(5) New starting compound: D-Ribulose 5-phosphate => L-3,4-Dihydroxybutan-2-one 4-phosphate. D-Ribulose 5-phosphate <=> L-3,4-Dihydroxybutan-2-one 4-phosphate + Formate (R07281, EC 4.1.99.12). Catalysed by 3,4-dihydroxy 2-butanone 4-phosphate synthase / GTP cyclohydrolase II: ribB.
(6) 5-Amino-6-(1-D-ribitylamino)uracil + L-3,4-Dihydroxybutan-2-one 4-phosphate => 6,7-Dimethyl-8-(D-ribityl)lumazine. 5-Amino-6-(1-D-ribitylamino)uracil + L-3,4-Dihydroxybutan-2-one 4-phosphate <=> 6,7-Dimethyl-8-(D-ribityl)lumazine + 2 H2O + Orthophosphate (R04457, EC 2.5.1.78). Catalysed by 6,7-dimethyl-8-ribityllumazine synthase: ribH (IALB_2346).
(7) 6,7-Dimethyl-8-(D-ribityl)lumazine => Riboflavin. 2 6,7-Dimethyl-8-(D-ribityl)lumazine <=> Riboflavin + 5-Amino-6-(1-D-ribitylamino)uracil (R00066, EC 2.5.1.9). Catalysed by riboflavin synthase: ribE (IALB_2405).
(8) Riboflavin => FMN. ATP + Riboflavin <=> ADP + FMN (R00549, EC 2.7.1.26). Catalysed by riboflavin kinase / FMN adenylyltransferase: ribF (IALB_0642).
(9) FMN => FAD. ATP + FMN <=> Diphosphate + FAD (R00161, EC 2.7.7.2). Catalysed by riboflavin kinase / FMN adenylyltransferase: ribF.

Further reactions
* Dimethylallyl diphosphate => Dimethylallyl phosphate. Dimethylallyl diphosphate + H2O <=> Dimethylallyl phosphate + Orthophosphate (R12896, EC 3.6.1.-). Catalysed by ADP-ribose diphosphatase: IALB_2972.
